Pyridoxine 5'-phosphate biosynthesis in Rhodospirillum centenum SW

Class: Cofactor biosynthesis. Proteins placed by automatic annotation (unreviewed entries).

Sub-pathway: pyridoxine 5'-phosphate from D-erythrose 4-phosphate
Step 4 of 5: 4-hydroxythreonine-4-phosphate dehydrogenase (EC 1.1.1.262). Genes: pdxA (RC1_1562, B6IN68)
  4-(phosphooxy)-L-threonine + NAD(+) = 3-amino-2-oxopropyl phosphate + CO2 + NADH [RHEA:32275]
Step 5 of 5: pyridoxine 5'-phosphate synthase (EC 2.6.99.2). Genes: pdxJ (RC1_1497, B6IN04)
  3-amino-2-oxopropyl phosphate + 1-deoxy-D-xylulose 5-phosphate = pyridoxine 5'-phosphate + phosphate + 2 H2O + H(+) [RHEA:15265]
